One subsystem of BIOMASS (hanpo-GEM), a genome-scale metabolic model of Ogataea polymorpha: 84 reactions and 15 genes.

1. acetyl-CoA C-acyltransferase (palmitoyl-CoA), EC 2.3.1.16
   3-oxooctadecanoyl-CoA + CoA -> acetyl-CoA + palmitoyl-CoA  (peroxisome)
   Genes: Hanpo2_16634 or Hanpo2_93183
   Note: Included by getModelFromHomology

2. acyl-CoA oxidase (hexadecanoyl-CoA), EC 1.3.3.6
   oxygen + palmitoyl-CoA -> hexadec-2-enoyl-CoA + hydrogen peroxide  (peroxisome)
   Genes: Hanpo2_15513
   Note: Included by getModelFromHomology

3. acetyl-CoA C-acyltransferase (tetracosanoyl-CoA), EC 2.3.1.16
   3-oxohexacosanoyl-CoA + CoA -> acetyl-CoA + tetracosanoyl-CoA  (peroxisome)
   Genes: Hanpo2_16634 or Hanpo2_93183
   Note: Included by getModelFromHomology

4. acyl-CoA oxidase (tetracosanoyl-CoA), EC 1.3.3.6
   oxygen + tetracosanoyl-CoA -> hydrogen peroxide + trans-tetracos-2-enoyl-CoA  (peroxisome)
   Genes: Hanpo2_15513
   Note: Included by getModelFromHomology

5. acetyl-CoA C-acyltransferase (myristoyl-CoA), EC 2.3.1.16
   3-oxopalmitoyl-CoA + CoA -> acetyl-CoA + myristoyl-CoA  (peroxisome)
   Genes: Hanpo2_16634 or Hanpo2_93183
   Note: Included by getModelFromHomology

6. acyl-CoA oxidase (tetradecanoyl-CoA), EC 1.3.3.6
   myristoyl-CoA + oxygen -> hydrogen peroxide + trans-tetradec-2-enoyl-CoA  (peroxisome)
   Genes: Hanpo2_15513
   Note: Included by getModelFromHomology

7. acetyl-CoA C-acetyltransferase, EC 2.3.1.9
   2 acetyl-CoA <-> acetoacetyl-CoA + CoA  (cytoplasm)
   Genes: Hanpo2_16634
   Note: Included by getModelFromHomology

8. acetyl-CoA C-acetyltransferase, EC 2.3.1.9
   2 acetyl-CoA <-> acetoacetyl-CoA + CoA  (mitochondrion)
   Genes: Hanpo2_16634
   Note: Included by getModelFromHomology

9. acetyl-CoA C-acyltransferase (lauroyl-CoA), EC 2.3.1.16
   3-oxotetradecanoyl-CoA + CoA -> acetyl-CoA + lauroyl-CoA  (peroxisome)
   Genes: Hanpo2_16634 or Hanpo2_93183
   Note: Included by getModelFromHomology

10. acyl-CoA oxidase (dodecanoyl-CoA), EC 1.3.3.6
   lauroyl-CoA + oxygen -> hydrogen peroxide + trans-dodec-2-enoyl-CoA  (peroxisome)
   Genes: Hanpo2_15513
   Note: Included by getModelFromHomology

11. acetyl-CoA C-acyltransferase (octanoyl-CoA), EC 2.3.1.16
   3-oxodecanoyl-CoA + CoA -> acetyl-CoA + octanoyl-CoA  (peroxisome)
   Genes: Hanpo2_16634 or Hanpo2_93183
   Note: Included by getModelFromHomology

12. acyl-CoA oxidase (octanoyl-CoA), EC 1.3.3.6
   octanoyl-CoA + oxygen -> hydrogen peroxide + trans-oct-2-enoyl-CoA  (peroxisome)
   Genes: Hanpo2_15513
   Note: Included by getModelFromHomology

13. acetyl-CoA C-acyltransferase (decanoyl-CoA), EC 2.3.1.16
   3-oxolauroyl-CoA + CoA -> acetyl-CoA + decanoyl-CoA  (peroxisome)
   Genes: Hanpo2_16634 or Hanpo2_93183
   Note: Included by getModelFromHomology

14. acyl-CoA oxidase (decanoyl-CoA), EC 1.3.3.6
   decanoyl-CoA + oxygen -> hydrogen peroxide + trans-dec-2-enoyl-CoA  (peroxisome)
   Genes: Hanpo2_15513
   Note: Included by getModelFromHomology

15. acetyl-Coa carboxylase, EC 6.3.4.14, 6.4.1.2
   acetyl-CoA + ATP + bicarbonate -> ADP + H+ + malonyl-CoA + phosphate  (mitochondrion)
   Genes: Hanpo2_16497
   Note: Included by getModelFromHomology

16. acetyl-CoA carboxylase, reaction, EC 6.3.4.14
   acetyl-CoA + ATP + bicarbonate -> ADP + H+ + malonyl-CoA + phosphate  (cytoplasm)
   Genes: Hanpo2_15371 and Hanpo2_16497
   Note: Included by getModelFromHomology

17. fatty-acyl-CoA synthase (n-C16:0CoA), EC 2.3.1.86
   acetyl-CoA + 21 H+ + 7 malonyl-CoA + 14 NADPH -> 7 CO2 + 7 CoA + 7 H2O + 14 NADP(+) + palmitoyl-CoA  (cytoplasm)
   Genes: Hanpo2_89872 and Hanpo2_16241
   Note: Included by getModelFromHomology

18. fatty-acyl-CoA synthase (n-C18:0CoA), EC 2.3.1.86
   acetyl-CoA + 24 H+ + 8 malonyl-CoA + 16 NADPH -> 8 CO2 + 8 CoA + 8 H2O + 16 NADP(+) + stearoyl-CoA  (cytoplasm)
   Genes: Hanpo2_89872 and Hanpo2_16241
   Note: Included by getModelFromHomology

19. acyl-CoA oxidase (hexacosanoyl-CoA), EC 1.3.3.6
   hexacosanoyl-CoA + oxygen -> hydrogen peroxide + trans-hexacos-2-enoyl-CoA  (peroxisome)
   Genes: Hanpo2_15513
   Note: Included by getModelFromHomology

20. enoyl-ACP reductase (butanoyl-ACP), EC 1.3.1.104
   H+ + NADPH + trans-but-2-enoyl-ACP -> NADP(+) + butanoyl-ACP  (mitochondrion)
   Genes: Hanpo2_17423
   Note: Included by getModelFromHomology

21. enoyl-ACP reductase (hexanoyl-ACP), EC 1.3.1.104
   H+ + NADPH + trans-hex-2-enoyl-ACP -> NADP(+) + hexanoyl-ACP  (mitochondrion)
   Genes: Hanpo2_17423
   Note: Included by getModelFromHomology

22. enoyl-ACP reductase (octanoyl-ACP), EC 1.3.1.104
   H+ + NADPH + trans-oct-2-enoyl-ACP -> NADP(+) + octanoyl-ACP  (mitochondrion)
   Genes: Hanpo2_17423
   Note: Included by getModelFromHomology

23. elongase II or III (3-oxodocosanoyl-CoA), EC 2.3.1.199
   malonyl-CoA + H+ + icosanoyl-CoA -> CO2 + CoA + 3-oxodocosanoyl-CoA  (endoplasmic reticulum membrane)
   Genes: Hanpo2_85337 or Hanpo2_87824 or Hanpo2_85337 or Hanpo2_87824
   Note: Included by getModelFromHomology

24. B-ketoacyl-CoA reductase (3-hydroxydocosanoyl-CoA), EC 1.1.1.330
   H+ + 3-oxodocosanoyl-CoA + NADPH -> NADP(+) + 3-hydroxydocosanoyl-CoA  (endoplasmic reticulum membrane)
   Genes: Hanpo2_15214
   Note: Included by getModelFromHomology

25. B-hydroxyacyl-CoA dehydratase (trans-docos-2-enoyl-CoA), EC 4.2.1.134
   3-hydroxydocosanoyl-CoA <-> H2O + trans-docos-2-enoyl-CoA  (endoplasmic reticulum membrane)
   Genes: Hanpo2_17379
   Note: Included by getModelFromHomology

26. elongase II or III (3-oxotetracosanoyl-CoA), EC 2.3.1.199
   malonyl-CoA + H+ + docosanoyl-CoA -> CO2 + CoA + 3-oxotetracosanoyl-CoA  (endoplasmic reticulum membrane)
   Genes: Hanpo2_85337 or Hanpo2_87824 or Hanpo2_85337 or Hanpo2_87824
   Note: Included by getModelFromHomology

27. B-ketoacyl-CoA reductase (3-hydroxytetracosanoyl-CoA), EC 1.1.1.330
   H+ + 3-oxotetracosanoyl-CoA + NADPH -> NADP(+) + 3-hydroxytetracosanoyl-CoA  (endoplasmic reticulum membrane)
   Genes: Hanpo2_15214
   Note: Included by getModelFromHomology

28. B-hydroxyacyl-CoA dehydratase (trans-tetracos-2-enoyl-CoA), EC 4.2.1.134
   3-hydroxytetracosanoyl-CoA <-> H2O + trans-tetracos-2-enoyl-CoA  (endoplasmic reticulum membrane)
   Genes: Hanpo2_17379
   Note: Included by getModelFromHomology

29. elongase III (3-oxohexacosanoyl-CoA), EC 2.3.1.199
   malonyl-CoA + H+ + tetracosanoyl-CoA -> CO2 + CoA + 3-oxohexacosanoyl-CoA  (endoplasmic reticulum membrane)
   Genes: Hanpo2_85337 or Hanpo2_87824
   Note: Included by getModelFromHomology

30. B-ketoacyl-CoA reductase ((S)-3-hydroxyhexacosanoyl-CoA), EC 1.1.1.330
   H+ + 3-oxohexacosanoyl-CoA + NADPH -> NADP(+) + (S)-3-hydroxyhexacosanoyl-CoA  (endoplasmic reticulum membrane)
   Genes: Hanpo2_15214
   Note: Included by getModelFromHomology

31. B-hydroxyacyl-CoA dehydratase (trans-hexacos-2-enoyl-CoA), EC 4.2.1.134
   (S)-3-hydroxyhexacosanoyl-CoA <-> H2O + trans-hexacos-2-enoyl-CoA  (endoplasmic reticulum membrane)
   Genes: Hanpo2_17379
   Note: Included by getModelFromHomology

32. fatty-acid--CoA ligase (dodecanoate), ER membrane, EC 6.2.1.3
   CoA + ATP + laurate <-> lauroyl-CoA + AMP + diphosphate  (endoplasmic reticulum membrane)
   Genes: Hanpo2_15190
   Note: Included by getModelFromHomology

33. elongase I (3-oxotetradecanoyl-CoA), EC 2.3.1.199
   lauroyl-CoA + malonyl-CoA + H+ -> CO2 + CoA + 3-oxotetradecanoyl-CoA  (endoplasmic reticulum membrane)
   Genes: Hanpo2_85337 or Hanpo2_87824
   Note: Included by getModelFromHomology

34. B-ketoacyl-CoA reductase ((S)-3-hydroxytetradecanoyl-CoA), EC 1.1.1.330
   H+ + 3-oxotetradecanoyl-CoA + NADPH -> NADP(+) + (S)-3-hydroxytetradecanoyl-CoA  (endoplasmic reticulum membrane)
   Genes: Hanpo2_15214
   Note: Included by getModelFromHomology

35. B-hydroxyacyl-CoA dehydratase (trans-tetradec-2-enoyl-CoA), EC 4.2.1.134
   (S)-3-hydroxytetradecanoyl-CoA <-> H2O + trans-tetradec-2-enoyl-CoA  (endoplasmic reticulum membrane)
   Genes: Hanpo2_17379
   Note: Included by getModelFromHomology

36. fatty-acid--CoA ligase (tetradecanoate), ER membrane, EC 6.2.1.3
   CoA + ATP + myristate <-> myristoyl-CoA + AMP + diphosphate  (endoplasmic reticulum membrane)
   Genes: Hanpo2_15190 or Hanpo2_15190
   Note: Included by getModelFromHomology

37. elongase I (3-oxopalmitoyl-CoA), EC 2.3.1.199
   malonyl-CoA + H+ + myristoyl-CoA -> CO2 + CoA + 3-oxopalmitoyl-CoA  (endoplasmic reticulum membrane)
   Genes: Hanpo2_85337 or Hanpo2_87824
   Note: Included by getModelFromHomology

38. B-ketoacyl-CoA reductase ((S)-3-hydroxypalmitoyl-CoA), EC 1.1.1.330
   H+ + 3-oxopalmitoyl-CoA + NADPH -> NADP(+) + (S)-3-hydroxypalmitoyl-CoA  (endoplasmic reticulum membrane)
   Genes: Hanpo2_15214
   Note: Included by getModelFromHomology

39. B-hydroxyacyl-CoA dehydratase (trans-hexadec-2-enoyl-CoA), EC 4.2.1.134
   (S)-3-hydroxypalmitoyl-CoA <-> H2O + trans-hexadec-2-enoyl-CoA  (endoplasmic reticulum membrane)
   Genes: Hanpo2_17379
   Note: Included by getModelFromHomology

40. fatty-acid--CoA ligase (hexadecanoate), ER membrane, EC 6.2.1.3
   CoA + ATP + palmitate <-> palmitoyl-CoA + AMP + diphosphate  (endoplasmic reticulum membrane)
   Genes: Hanpo2_15190 or Hanpo2_15190
   Note: Included by getModelFromHomology

41. elongase II (3-oxooctadecanoyl-CoA), EC 2.3.1.199
   malonyl-CoA + H+ + palmitoyl-CoA -> CO2 + CoA + 3-oxooctadecanoyl-CoA  (endoplasmic reticulum membrane)
   Genes: Hanpo2_85337 or Hanpo2_87824
   Note: Included by getModelFromHomology

42. B-ketoacyl-CoA reductase (3-hydroxyoctadecanoyl-CoA), EC 1.1.1.330
   H+ + 3-oxooctadecanoyl-CoA + NADPH -> NADP(+) + 3-hydroxyoctadecanoyl-CoA  (endoplasmic reticulum membrane)
   Genes: Hanpo2_15214
   Note: Included by getModelFromHomology

43. B-hydroxyacyl-CoA dehydratase (trans-octadec-2-enoyl-CoA), EC 4.2.1.134
   3-hydroxyoctadecanoyl-CoA <-> H2O + trans-octadec-2-enoyl-CoA  (endoplasmic reticulum membrane)
   Genes: Hanpo2_17379
   Note: Included by getModelFromHomology

44. palmitoyl-CoA desaturase (n-C16:0CoA -> n-C16:1CoA), ER membrane, EC 1.14.19.1
   H+ + palmitoyl-CoA + oxygen + NADH -> 2 H2O + palmitoleoyl-CoA(4-) + NAD  (endoplasmic reticulum membrane)
   Genes: Hanpo2_15704 or Hanpo2_17196
   Note: Included by getModelFromHomology

45. fatty-acid--CoA ligase (hexadecenoate), ER membrane, EC 6.2.1.3
   CoA + ATP + palmitoleate <-> palmitoleoyl-CoA(4-) + AMP + diphosphate  (endoplasmic reticulum membrane)
   Genes: Hanpo2_15190 or Hanpo2_15190
   Note: Included by getModelFromHomology

46. fatty-acid--CoA ligase (octadecanoate), ER membrane, EC 6.2.1.3
   CoA + ATP + stearate <-> stearoyl-CoA + AMP + diphosphate  (endoplasmic reticulum membrane)
   Genes: Hanpo2_15190 or Hanpo2_15190
   Note: Included by getModelFromHomology

47. elongase II or III (3-oxoicosanoyl-CoA), EC 2.3.1.199
   malonyl-CoA + H+ + stearoyl-CoA -> CO2 + CoA + 3-oxoicosanoyl-CoA  (endoplasmic reticulum membrane)
   Genes: Hanpo2_85337 or Hanpo2_87824 or Hanpo2_85337 or Hanpo2_87824
   Note: Included by getModelFromHomology

48. B-ketoacyl-CoA reductase (3-hydroxyicosanoyl-CoA), EC 1.1.1.330
   H+ + 3-oxoicosanoyl-CoA + NADPH -> NADP(+) + 3-hydroxyicosanoyl-CoA  (endoplasmic reticulum membrane)
   Genes: Hanpo2_15214
   Note: Included by getModelFromHomology

49. B-hydroxyacyl-CoA dehydratase (trans-icos-2-enoyl-CoA), EC 4.2.1.134
   3-hydroxyicosanoyl-CoA <-> H2O + trans-icos-2-enoyl-CoA  (endoplasmic reticulum membrane)
   Genes: Hanpo2_17379
   Note: Included by getModelFromHomology

50. stearoyl-CoA desaturase (n-C18:0CoA -> n-C18:1CoA), ER membrane, EC 1.14.19.1
   H+ + stearoyl-CoA + oxygen + NADH -> 2 H2O + NAD + oleoyl-CoA  (endoplasmic reticulum membrane)
   Genes: Hanpo2_15704 or Hanpo2_17196
   Note: Included by getModelFromHomology

51. fatty-acid--CoA ligase (octadecenoate), ER membrane, EC 6.2.1.3
   CoA + ATP + oleate <-> oleoyl-CoA + AMP + diphosphate  (endoplasmic reticulum membrane)
   Genes: Hanpo2_15190 or Hanpo2_15190
   Note: Included by getModelFromHomology

52. fatty-acid--CoA ligase (dodecanoate), lipid particle, EC 6.2.1.3
   CoA + ATP + laurate <-> diphosphate + AMP + lauroyl-CoA  (lipid particle)
   Genes: Hanpo2_15190
   Note: Included by getModelFromHomology

53. fatty-acid--CoA ligase (tetradecanoate), lipid particle, EC 6.2.1.3
   CoA + ATP + myristate <-> diphosphate + AMP + myristoyl-CoA  (lipid particle)
   Genes: Hanpo2_15190 or Hanpo2_15190
   Note: Included by getModelFromHomology

54. fatty-acid--CoA ligase (hexadecanoate), lipid particle, EC 6.2.1.3
   CoA + ATP + palmitate <-> diphosphate + AMP + palmitoyl-CoA  (lipid particle)
   Genes: Hanpo2_15190 or Hanpo2_15190
   Note: Included by getModelFromHomology

55. fatty-acid--CoA ligase (hexadecenoate), lipid particle, EC 6.2.1.3
   CoA + ATP + palmitoleate <-> diphosphate + AMP + palmitoleoyl-CoA(4-)  (lipid particle)
   Genes: Hanpo2_15190 or Hanpo2_15190
   Note: Included by getModelFromHomology

56. fatty-acid--CoA ligase (octadecanoate), lipid particle, EC 6.2.1.3
   CoA + ATP + stearate <-> diphosphate + AMP + stearoyl-CoA  (lipid particle)
   Genes: Hanpo2_15190 or Hanpo2_15190
   Note: Included by getModelFromHomology

57. fatty-acid--CoA ligase (octadecenoate), lipid particle, EC 6.2.1.3
   CoA + ATP + oleate <-> diphosphate + AMP + oleoyl-CoA  (lipid particle)
   Genes: Hanpo2_15190 or Hanpo2_15190
   Note: Included by getModelFromHomology

58. fatty-acid--CoA ligase (arachidate), cell envelope, EC 6.2.1.3
   ATP + CoA + arachidate <-> AMP + diphosphate + icosanoyl-CoA  (cell envelope)
   Genes: Hanpo2_15190
   Note: Included by getModelFromHomology

59. fatty-acid--CoA ligase (behenate), cell envelope, EC 6.2.1.3
   ATP + CoA + behenate <-> AMP + diphosphate + docosanoyl-CoA  (cell envelope)
   Genes: Hanpo2_15190
   Note: Included by getModelFromHomology

60. fatty-acid--CoA ligase (lignoceric acid), cell envelope, EC 6.2.1.3
   ATP + CoA + lignoceric acid <-> AMP + diphosphate + tetracosanoyl-CoA  (cell envelope)
   Genes: Hanpo2_15190
   Note: Included by getModelFromHomology

61. fatty-acid--CoA ligase (cerotic acid), cell envelope, EC 6.2.1.3
   ATP + CoA + cerotic acid <-> AMP + diphosphate + hexacosanoyl-CoA  (cell envelope)
   Genes: Hanpo2_15190
   Note: Included by getModelFromHomology

62. acyl-CoA oxidase (palmitoleoyl-CoA), EC 1.3.3.6
   oxygen + palmitoleoyl-CoA(4-) -> hydrogen peroxide + trans-2,cis-9-hexadecadienoyl-CoA  (peroxisome)
   Genes: Hanpo2_15513
   Note: Included by getModelFromHomology

63. acyl-CoA oxidase (oleoyl-CoA), EC 1.3.3.6
   oleoyl-CoA + oxygen -> hydrogen peroxide + trans-2,cis-9-octadecadienoyl-CoA  (peroxisome)
   Genes: Hanpo2_15513
   Note: Included by getModelFromHomology

64. acetyl-CoA C-acyltransferase (acetyl-CoA), EC 2.3.1.16
   CoA + acetoacetyl-CoA -> 2 acetyl-CoA  (peroxisome)
   Genes: Hanpo2_16634 or Hanpo2_93183
   Note: Included by getModelFromHomology

65. acetyl-CoA C-acyltransferase (butanoyl-CoA), EC 2.3.1.16
   CoA + 3-oxohexanoyl-CoA -> acetyl-CoA + butanoyl-CoA  (peroxisome)
   Genes: Hanpo2_16634 or Hanpo2_93183
   Note: Included by getModelFromHomology

66. acyl-CoA oxidase (butanoyl-CoA), EC 1.3.3.6
   oxygen + butanoyl-CoA -> hydrogen peroxide + but-2-enoyl-CoA  (peroxisome)
   Genes: Hanpo2_15513
   Note: Included by getModelFromHomology

67. acetyl-CoA C-acyltransferase (hexanoyl-CoA), EC 2.3.1.16
   CoA + 3-oxooctanoyl-CoA -> acetyl-CoA + hexanoyl-CoA  (peroxisome)
   Genes: Hanpo2_16634 or Hanpo2_93183
   Note: Included by getModelFromHomology

68. acyl-CoA oxidase (hexanoyl-CoA), EC 1.3.3.6
   oxygen + hexanoyl-CoA -> hydrogen peroxide + trans-hex-2-enoyl-CoA  (peroxisome)
   Genes: Hanpo2_15513
   Note: Included by getModelFromHomology

69. acetyl-CoA C-acyltransferase (stearoyl-CoA), EC 2.3.1.16
   CoA + 3-oxoicosanoyl-CoA -> acetyl-CoA + stearoyl-CoA  (peroxisome)
   Genes: Hanpo2_16634 or Hanpo2_93183
   Note: Included by getModelFromHomology

70. acyl-CoA oxidase (octadecanoyl-CoA), EC 1.3.3.6
   oxygen + stearoyl-CoA -> hydrogen peroxide + trans-octadec-2-enoyl-CoA  (peroxisome)
   Genes: Hanpo2_15513
   Note: Included by getModelFromHomology

71. acetyl-CoA C-acyltransferase (icosanoyl-CoA), EC 2.3.1.16
   CoA + 3-oxodocosanoyl-CoA -> acetyl-CoA + icosanoyl-CoA  (peroxisome)
   Genes: Hanpo2_16634 or Hanpo2_93183
   Note: Included by getModelFromHomology

72. acyl-CoA oxidase (icosanoyl-CoA), EC 1.3.3.6
   oxygen + icosanoyl-CoA -> hydrogen peroxide + trans-icos-2-enoyl-CoA  (peroxisome)
   Genes: Hanpo2_15513
   Note: Included by getModelFromHomology

73. acetyl-CoA C-acyltransferase (docosanoyl-CoA), EC 2.3.1.16
   CoA + 3-oxotetracosanoyl-CoA -> acetyl-CoA + docosanoyl-CoA  (peroxisome)
   Genes: Hanpo2_16634 or Hanpo2_93183
   Note: Included by getModelFromHomology

74. acyl-CoA oxidase (docosanoyl-CoA), EC 1.3.3.6
   oxygen + docosanoyl-CoA -> hydrogen peroxide + trans-docos-2-enoyl-CoA  (peroxisome)
   Genes: Hanpo2_15513
   Note: Included by getModelFromHomology

75. acetyl-CoA C-acyltransferase (cis-tetradec-7-enoyl-CoA), EC 2.3.1.16
   CoA + 3-oxo-cis-hexadec-9-enoyl-CoA -> acetyl-CoA + cis-tetradec-7-enoyl-CoA  (peroxisome)
   Genes: Hanpo2_16634 or Hanpo2_93183
   Note: Included by getModelFromHomology

76. acyl-CoA oxidase (cis-tetradec-7-enoyl-CoA), EC 1.3.3.6
   oxygen + cis-tetradec-7-enoyl-CoA -> hydrogen peroxide + trans-2,cis-7-tetradecadienoyl-CoA  (peroxisome)
   Genes: Hanpo2_15513
   Note: Included by getModelFromHomology

77. acetyl-CoA C-acyltransferase (cis-dodec-5-enoyl-CoA), EC 2.3.1.16
   CoA + 3-oxo-cis-tetradec-7-enoyl-CoA -> acetyl-CoA + cis-dodec-5-enoyl-CoA  (peroxisome)
   Genes: Hanpo2_16634 or Hanpo2_93183
   Note: Included by getModelFromHomology

78. acyl-CoA oxidase (cis-dodec-5-enoyl-CoA), EC 1.3.3.6
   oxygen + cis-dodec-5-enoyl-CoA -> hydrogen peroxide + trans-2,cis-5-dodecadienoyl-CoA  (peroxisome)
   Genes: Hanpo2_15513
   Note: Included by getModelFromHomology

79. acetyl-CoA C-acyltransferase (cis-dec-3-enoyl-CoA), EC 2.3.1.16
   CoA + 3-oxo-cis-dodec-5-enoyl-CoA -> acetyl-CoA + cis-dec-3-enoyl-CoA  (peroxisome)
   Genes: Hanpo2_16634 or Hanpo2_93183
   Note: Included by getModelFromHomology

80. acetyl-CoA C-acyltransferase (cis-hexadec-7-enoyl-CoA), EC 2.3.1.16
   CoA + 3-oxo-cis-octadec-9-enoyl-CoA -> acetyl-CoA + cis-hexadec-7-enoyl-CoA  (peroxisome)
   Genes: Hanpo2_16634 or Hanpo2_93183
   Note: Included by getModelFromHomology

81. acyl-CoA oxidase (cis-hexadec-7-enoyl-CoA), EC 1.3.3.6
   oxygen + cis-hexadec-7-enoyl-CoA -> hydrogen peroxide + trans-2,cis-7-hexadecadienoyl-CoA  (peroxisome)
   Genes: Hanpo2_15513
   Note: Included by getModelFromHomology

82. acetyl-CoA C-acyltransferase (cis-tetradec-5-enoyl-CoA), EC 2.3.1.16
   CoA + 3-oxo-cis-hexadec-7-enoyl-CoA -> acetyl-CoA + cis-tetradec-5-enoyl-CoA  (peroxisome)
   Genes: Hanpo2_16634 or Hanpo2_93183
   Note: Included by getModelFromHomology

83. acyl-CoA oxidase (cis-tetradec-5-enoyl-CoA), EC 1.3.3.6
   oxygen + cis-tetradec-5-enoyl-CoA -> hydrogen peroxide + trans-2,cis-5-tetradecadienoyl-CoA  (peroxisome)
   Genes: Hanpo2_15513
   Note: Included by getModelFromHomology

84. acetyl-CoA C-acyltransferase (cis-dodec-3-enoyl-CoA), EC 2.3.1.16
   CoA + 3-oxo-cis-tetradec-5-enoyl-CoA -> acetyl-CoA + cis-dodec-3-enoyl-CoA  (peroxisome)
   Genes: Hanpo2_16634 or Hanpo2_93183
   Note: Included by getModelFromHomology

Genes: Hanpo2_16634, Hanpo2_93183, Hanpo2_16497, Hanpo2_15371, Hanpo2_15513, Hanpo2_89872, Hanpo2_16241, Hanpo2_17423, Hanpo2_85337, Hanpo2_87824, Hanpo2_15214, Hanpo2_17379, Hanpo2_15704, Hanpo2_17196, Hanpo2_15190

Subsystem: Fatty acid metabolism